Organism: Exiguobacterium artemiae 255-15. Proteins placed by automatic annotation (unreviewed entries).

Sub-pathway: UDP from UMP (UMPK route)
Step 1 of 1: UMP kinase (EC 2.7.4.22). Genes: pyrH (Exig_1849, B1YI74)
  UMP + ATP = UDP + ADP [RHEA:24400]

Sub-pathway: CTP from UDP
Step 2 of 2: CTP synthase (glutamine hydrolyzing) (EC 6.3.4.2). Genes: pyrG (Exig_2734, B1YEL4)
  UTP + L-glutamine + ATP + H2O = CTP + L-glutamate + ADP + phosphate + 2 H(+) [RHEA:26426]
  UTP + NH4(+) + ATP = CTP + ADP + phosphate + 2 H(+) [RHEA:16597]
  L-glutamine + H2O = L-glutamate + NH4(+) [RHEA:15889]

Pathway: CTP biosynthesis via de novo pathway (pyrimidine metabolism) in Exiguobacterium artemiae 255-15.
